Organism: Microbacterium pygmaeum. Proteins placed by automatic annotation (unreviewed entries).

Member: beta-ketoacyl-[acyl-carrier-protein] synthase I (EC 2.3.1.41); beta-ketoacyl-[acyl-carrier-protein] synthase II (EC 2.3.1.179). Genes: SAMN04489810_2497 (A0A1G8AUR3)
  a fatty acyl-[ACP] + malonyl-[ACP] + H(+) = a 3-oxoacyl-[ACP] + holo-[ACP] + CO2 [RHEA:22836]
  (9Z)-hexadecenoyl-[ACP] + malonyl-[ACP] + H(+) = 3-oxo-(11Z)-octadecenoyl-[ACP] + holo-[ACP] + CO2 [RHEA:55040]
Other members. Genes: acpP (SAMN04489810_2498, A0A1G8AUX8)

Pathway: fatty acid biosynthesis (lipid metabolism) in Microbacterium pygmaeum.
